Organism: Oryza sativa ssp. japonica
Source: MapMan bin assignment (PLAZA 5.0)

Genes assigned to this bin (1):
- LOC4331673 (cell number regulator 13)

MapMan bin: Solute transport > channels > mechanosensitive cation channel (MCA)
Identifier: 24.3.6
Parent bin: Solute transport > channels
